MapMan bin: Carbohydrate metabolism > nucleotide sugar biosynthesis > UDP-N-acetylglucosamine biosynthesis
Species: Physcomitrium patens
Database: MapMan bin assignment (PLAZA 5.0)
Identifier: 3.13.9
Parent bin: Carbohydrate metabolism > nucleotide sugar biosynthesis
Child terms with annotated genes: Carbohydrate metabolism > nucleotide sugar biosynthesis > UDP-N-acetylglucosamine biosynthesis > de novo biosynthesis (6); Carbohydrate metabolism > nucleotide sugar biosynthesis > UDP-N-acetylglucosamine biosynthesis > salvage biosynthesis (2)

Carbohydrate metabolism > nucleotide sugar biosynthesis > UDP-N-acetylglucosamine biosynthesis > de novo biosynthesis (6):
LOC112277657, LOC112281243, LOC112291337, LOC112292519, LOC112292827, LOC112292885

Carbohydrate metabolism > nucleotide sugar biosynthesis > UDP-N-acetylglucosamine biosynthesis > salvage biosynthesis (2):
Pp3s34_420, LOC112294097
